Gut microbiome atlas model msp_0465: Citrate cycle (TCA cycle)
Organism: unclassified Opitutae (metagenomic species pangenome msp_0465)
11 reactions.
The model file names no subsystems; reactions are grouped by the subsystem or pathway that their identifiers have in BiGG, VMH, KEGG or MetaCyc, so a group may be only a fragment of its pathway.

1. Oxalosuccinate:NADP+ oxidoreductase (decarboxylating) (rxn00199), EC 1.1.1.42
   H+ + Oxalosuccinate => CO2 + 2-Oxoglutarate  (cytosol)

2. 2-oxoglutarate:ferredoxin oxidoreductase (decarboxylating) (rxn14048), EC 1.2.7.3
   CoA + 2-Oxoglutarate + 2 Oxidizedferredoxin => CO2 + 2 H+ + Succinyl-CoA + 2 Reducedferredoxin  (cytosol)

3. Succinate:CoA ligase (ADP-forming) (rxn00285), EC 6.2.1.4, 6.2.1.5
   ATP + CoA + Succinate <=> ADP + Phosphate + Succinyl-CoA  (cytosol)

4. (S)-malate:NAD+ oxidoreductase (rxn00248), EC 1.1.1.37
   NAD + L-Malate <=> NADH + Oxaloacetate + H+  (cytosol)

5. Pyruvate:carbon-dioxide ligase (ADP-forming) (rxn00250), EC 6.4.1.1
   ATP + Pyruvate + H2CO3 <=> ADP + Phosphate + Oxaloacetate + H+  (cytosol)

6. Citrate oxaloacetate-lyase ((pro-3S)-CH2COO- -> acetyl-CoA) (rxn00256), EC 2.3.3.1, 2.3.3.3, 4.1.3.7
   H2O + Acetyl-CoA + Oxaloacetate => CoA + H+ + Citrate  (cytosol)

7. citrate hydro-lyase (rxn00974), EC 4.2.1.3, 4.2.1.4
   Citrate <=> H2O + cis-Aconitate  (cytosol)

8. isocitrate hydro-lyase (rxn01388), EC 4.2.1.3
   Isocitrate <=> H2O + cis-Aconitate  (cytosol)

9. (S)-Malate hydro-lyase (rxn00799), EC 4.2.1.2
   L-Malate <=> H2O + Fumarate  (cytosol)

10. Succinate:ubiquinone oxidoreductase (rxn06109), EC 1.3.5.1
   Succinate + Q <=> Fumarate + QH2  (cytosol)

11. Isocitrate:NADP+ oxidoreductase (decarboxylating) (rxn01387), EC 1.1.1.42
   NADPH + H+ + Oxalosuccinate => NADP + Isocitrate  (cytosol)